iPN730 (YeastsModels): Fatty Acid Metabolism
Organism: Lachancea kluyveri
3 reactions and 3 genes.
The model file names no subsystems; reactions are grouped by the subsystem or pathway that their identifiers have in BiGG, VMH, KEGG or MetaCyc, so a group may be only a fragment of its pathway.

reaction | equation | compartment | EC | gene rule | PMID
fatty acyl ACP hydrolase | H2O + Octadecynoyl_ACP <-> ACP + octadecadienoate n C182 + H plus | cytosol | - | PCCGCIGL_06469 or PCCGCIGL_00207 | -
fatty acyl ACP hydrolase | Octadecanoyl ACP n C180ACP + H2O <-> ACP + H plus + Octadecanoate (n-C18:0) | cytosol | 3.1.2.14 | PCCGCIGL_06469 or PCCGCIGL_00207 | -
acetyl CoA acyltransferase tetracosanoyl CoA peroxisomal | 3 Oxohexacosyl CoA + CoA -> Acetyl_CoA + tetracosanoyl-CoA (n-C24:0CoA) | peroxisome | - | PCCGCIGL_04444 | -

Genes: PCCGCIGL_06469, PCCGCIGL_00207, PCCGCIGL_04444